Organism: Hephaestia caeni. Proteins placed by automatic annotation (unreviewed entries).

Sub-pathway: protein N(6)-(lipoyl)lysine from octanoyl-[acyl-carrier-protein]
Step 1 of 2: lipoyl(octanoyl) transferase (EC 2.3.1.181). Genes: lipB (DFR49_3506, A0A397NPM6)
  octanoyl-[ACP] + L-lysyl-[protein] = N(6)-octanoyl-L-lysyl-[protein] + holo-[ACP] + H(+) [RHEA:17665]
Step 2 of 2: lipoyl synthase (EC 2.8.1.8). Genes: lipA (DFR49_0370, A0A397P9U0)
  [[Fe-S] cluster scaffold protein carrying a second [4Fe-4S](2+) cluster] + N(6)-octanoyl-L-lysyl-[protein] + 2 oxidized [2Fe-2S]-[ferredoxin] + 2 S-adenosyl-L-methionine + 4 H(+) = [[Fe-S] cluster scaffold protein] + N(6)-[(R)-dihydrolipoyl]-L-lysyl-[protein] + 4 Fe(3+) + 2 hydrogen sulfide + 2 5'-deoxyadenosine + 2 L-methionine + 2 reduced [2Fe-2S]-[ferredoxin] [RHEA:16585]

Pathway: protein lipoylation via endogenous pathway (protein modification) in Hephaestia caeni.
